Pyruvate metabolism - Nitratireductor thuwali
KEGG pathway ntu00620
Organism: Nitratireductor thuwali (Prokaryotes > Bacteria > Alphaproteobacteria > Nitratireductor)
Genes are placed on KEGG's reference pathway by orthology. The organism may not use every step.
Class: Metabolism > Carbohydrate metabolism

[Pyruvate oxidation, pyruvate => acetyl-CoA (module M00307, complete in this genome)]
(1) Pyruvate + Thiamin diphosphate => 2-(alpha-Hydroxyethyl)thiamine diphosphate. Pyruvate + Thiamin diphosphate <=> 2-(alpha-Hydroxyethyl)thiamine diphosphate + CO2 (R00014, EC 1.2.4.1). Catalysed by pyruvate dehydrogenase E1 component subunit alpha: acoA_1 (NTH_03942); pyruvate dehydrogenase E1 component subunit beta: bfmBAB_1 (NTH_03943).
(2) 2-(alpha-Hydroxyethyl)thiamine diphosphate + Enzyme N6-(lipoyl)lysine <=> [Dihydrolipoyllysine-residue acetyltransferase] S-acetyldihydrolipoyllysine + Thiamin diphosphate (R03270, EC 1.2.4.1). Catalysed by pyruvate dehydrogenase E1 component subunit alpha: acoA_1; pyruvate dehydrogenase E1 component subunit beta: bfmBAB_1.
(3) [Dihydrolipoyllysine-residue acetyltransferase] S-acetyldihydrolipoyllysine <=> Acetyl-CoA + Enzyme N6-(dihydrolipoyl)lysine. Acetyl-CoA + Enzyme N6-(dihydrolipoyl)lysine <=> CoA + [Dihydrolipoyllysine-residue acetyltransferase] S-acetyldihydrolipoyllysine (R02569, EC 2.3.1.12). Catalysed by pyruvate dehydrogenase E2 component (dihydrolipoyllysine-residue acetyltransferase): pdhC_1 (NTH_03944), pdhC_2 (NTH_04155).
- Alternative to steps 1-3: Pyruvate => Acetyl-CoA. Pyruvate + CoA + NAD+ <=> Acetyl-CoA + CO2 + NADH + H+ (R00209, EC 1.2.1.104). Catalysed by pyruvate dehydrogenase E1 component subunit alpha: acoA_1; pyruvate dehydrogenase E1 component subunit beta: bfmBAB_1; dihydrolipoyl dehydrogenase: lpd3 (NTH_01773), lpd (NTH_03947); pyruvate dehydrogenase E2 component (dihydrolipoyllysine-residue acetyltransferase): pdhC_1, pdhC_2.
(4) Enzyme N6-(dihydrolipoyl)lysine <=> Enzyme N6-(lipoyl)lysine. Enzyme N6-(dihydrolipoyl)lysine + NAD+ <=> Enzyme N6-(lipoyl)lysine + NADH + H+ (R07618, EC 1.8.1.4). Catalysed by dihydrolipoyl dehydrogenase: lpd3, lpd.

[CAM (Crassulacean acid metabolism), light (module M00169, complete in this genome)]
(1) (S)-Malate <=> Pyruvate + CO2. (S)-Malate + NADP+ <=> Pyruvate + CO2 + NADPH + H+ (R00216, EC 1.1.1.40). Catalysed by malate dehydrogenase (oxaloacetate-decarboxylating)(NADP+): dme_1 (NTH_00013), tme (NTH_02420), dme_3 (NTH_04130).
(2) Pyruvate <=> Phosphoenolpyruvate. ATP + Pyruvate + Orthophosphate <=> AMP + Phosphoenolpyruvate + Diphosphate (R00206, EC 2.7.9.1). Catalysed by pyruvate, orthophosphate dikinase: ppdK (NTH_03303).

[Further reactions]
- Oxaloacetate <=> (S)-Malate. (S)-Malate + NAD+ <=> Oxaloacetate + NADH + H+ (R00342, EC 1.1.1.37). Catalysed by malate dehydrogenase: mdh (NTH_01765).
- Phosphoenolpyruvate => Pyruvate. ATP + Pyruvate <=> ADP + Phosphoenolpyruvate (R00200, EC 2.7.1.40). Catalysed by pyruvate kinase: ttuE (NTH_01904).
- Acetate <=> Acetyl adenylate. ATP + Acetate <=> Diphosphate + Acetyl adenylate (R00316, EC 6.2.1.1). Catalysed by acetyl-CoA synthetase: acsA_1 (NTH_02003), acs (NTH_04476).
- Acetyl adenylate <=> Acetyl-CoA. Acetyl adenylate + CoA <=> AMP + Acetyl-CoA (R00236, EC 6.2.1.1). Catalysed by acetyl-CoA synthetase: acsA_1, acs.
- Acetyl-CoA => Acetoacetyl-CoA. 2 Acetyl-CoA <=> CoA + Acetoacetyl-CoA (R00238, EC 2.3.1.9). Catalysed by acetyl-CoA C-acetyltransferase: thlA (NTH_00511), phbA (NTH_01791), fadA_1 (NTH_02533), fadI (NTH_03353).
- Acetyl-CoA => (S)-Malate. (S)-Malate + CoA <=> Acetyl-CoA + H2O + Glyoxylate (R00472, EC 2.3.3.9). Catalysed by malate synthase: glcB (NTH_02274).
- Pyruvate => Oxaloacetate. ATP + Pyruvate + HCO3- <=> ADP + Orthophosphate + Oxaloacetate (R00344, EC 6.4.1.1). Catalysed by pyruvate carboxylase: cfiB (NTH_01813).
- Pyruvate => Acetate. Pyruvate + Ubiquinone + H2O <=> Acetate + Ubiquinol + CO2 (R03145, EC 1.2.5.1). Catalysed by pyruvate dehydrogenase (quinone): ydaP (NTH_01159).
- Acetyl-CoA => Malonyl-CoA. ATP + Acetyl-CoA + HCO3- <=> ADP + Orthophosphate + Malonyl-CoA (R00742, EC 6.4.1.2). Catalysed by acetyl-CoA carboxylase, biotin carboxylase subunit: accC (NTH_04084); acetyl-CoA carboxylase carboxyl transferase subunit beta: accD (NTH_02088); acetyl-CoA carboxylase biotin carboxyl carrier protein: accB (NTH_04083); acetyl-CoA/propionyl-CoA/long-chain acyl-CoA carboxylase, biotin carboxylase, biotin carboxyl carrier protein: accA1_4 (NTH_04466).
- Acetyl-CoA => alpha-Isopropylmalate. alpha-Isopropylmalate + CoA <=> Acetyl-CoA + 3-Methyl-2-oxobutanoic acid + H2O (R01213, EC 2.3.3.13). Catalysed by 2-isopropylmalate synthase: leuA (NTH_00838), cimA (NTH_03504).
- (R)-Lactate => Pyruvate. (R)-Lactate + 2 Ferricytochrome c <=> Pyruvate + 2 Ferrocytochrome c + 2 H+ (R00197, EC 1.1.2.4). Catalysed by D-lactate dehydrogenase (cytochrome): NTH_00553.
- Oxaloacetate <=> Phosphoenolpyruvate. ATP + Oxaloacetate <=> ADP + Phosphoenolpyruvate + CO2 (R00341, EC 4.1.1.49). Catalysed by phosphoenolpyruvate carboxykinase (ATP): pckA (NTH_02074).
- Phosphoenolpyruvate => Pyruvate. Nucleoside triphosphate + Pyruvate <=> NDP + Phosphoenolpyruvate (R02320, EC 2.7.1.40). Catalysed by pyruvate kinase: ttuE.
- (S)-Malate <=> Fumarate. (S)-Malate <=> Fumarate + H2O (R01082, EC 4.2.1.2). Catalysed by fumarate hydratase, class II: fumC (NTH_02944).
- Acetaldehyde <=> Acetate. Acetaldehyde + NAD+ + H2O <=> Acetate + NADH + H+ (R00710, EC 1.2.1.3). Catalysed by aldehyde dehydrogenase (NAD+): betB_1 (NTH_02896), aldB (NTH_04160).
- Ethanol <=> Acetaldehyde. Ethanol + NAD+ <=> Acetaldehyde + NADH + H+ (R00754, EC 1.1.1.1). Catalysed by S-(hydroxymethyl)glutathione dehydrogenase / alcohol dehydrogenase: flhA_1 (NTH_00285).
- (R)-S-Lactoylglutathione => (R)-Lactate. (R)-S-Lactoylglutathione + H2O <=> Glutathione + (R)-Lactate (R01736, EC 3.1.2.6). Catalysed by hydroxyacylglutathione hydrolase: NTH_00771, gloB_1 (NTH_01637).
- (R)-Lactaldehyde <=> Methylglyoxal. (R)-Lactaldehyde + NAD+ <=> Methylglyoxal + NADH + H+ (R02527, EC 1.1.1.79). Catalysed by glyoxylate/hydroxypyruvate reductase: ghrA_1 (NTH_02491), ghrA_2 (NTH_04392).
- (R)-S-Lactoylglutathione <=> Methylglyoxal. (R)-S-Lactoylglutathione <=> Glutathione + Methylglyoxal (R02530, EC 4.4.1.5). Catalysed by lactoylglutathione lyase: NTH_02875, gloA (NTH_04106).

[Modules complete in this genome]
- Pyruvate oxidation, pyruvate => acetyl-CoA (M00307)
- CAM (Crassulacean acid metabolism), light (M00169)
